Organism: Trochodendron aralioides
Source: MapMan bin assignment (PLAZA 5.0)

CDC48-NPL4-UFD1 chaperone complex (16):
TAR626G0243, TAR633G0191, TAR623G1281, TAR633G2764, TAR371G0020, TAR369G0240, TAR636G1438, TAR622G1132, TAR376G1032, TAR629G2012, TAR365G1030, TAR371G0409, TAR445G0001, TAR636G2325, TAR365G0641, TAR628G0127

Subgroup 2 (44):
TAR100G0002 TAR170G0003 TAR371G0552 TAR371G1262 TAR374G0316 TAR374G0634 TAR374G1229 TAR375G0521 TAR376G0846 TAR381G1450 TAR383G0036 TAR383G0511 TAR622G0358 TAR622G0705 TAR622G0753 TAR623G1577 TAR624G0703 TAR624G0794 TAR624G0837 TAR624G0909 TAR624G0950 TAR624G1307 TAR625G1188 TAR625G1397 TAR626G0684
TAR626G1207 TAR626G1810 TAR627G0306 TAR628G0768 TAR628G0908 TAR629G0202 TAR629G0485 TAR629G0607 TAR629G1084 TAR629G1293 TAR629G1457 TAR629G2621 TAR629G3071 TAR629G3282 TAR633G2557 TAR636G0281 TAR636G0763 TAR636G2866 TAR676G0002

Subgroup 3 (4):
TAR362G0768 TAR369G1112 TAR623G1346 TAR633G1108

Lipid (2):
TAR629G0988, TAR374G1290

Inner nuclear (4):
TAR629G0679 TAR627G0856 TAR627G0322 TAR626G1012

MapMan bin: Protein homeostasis > ubiquitin-proteasome system > membrane-associated protein degradation
Identifier: 19.2.4
Parent bin: Protein homeostasis > ubiquitin-proteasome system
Child terms with annotated genes: Protein homeostasis > ubiquitin-proteasome system > membrane-associated protein degradation > CDC48-NPL4-UFD1 chaperone complex (16); Protein homeostasis > ubiquitin-proteasome system > membrane-associated protein degradation > ER-associated protein degradation (ERAD) (44); Protein homeostasis > ubiquitin-proteasome system > membrane-associated protein degradation > chloroplast-associated protein degradation (CHLORAD) (4); Protein homeostasis > ubiquitin-proteasome system > membrane-associated protein degradation > lipid droplet-associated protein degradation (LDAD) (2); Protein homeostasis > ubiquitin-proteasome system > membrane-associated protein degradation > inner nuclear membrane-associated protein degradation (INMAD) (4)
